One subsystem of AGORA2 Exiguobacterium undae ERR2221363, a genome-scale metabolic model of Exiguobacterium undae ERR2221363, version 2.01: 24 reactions and 21 genes.

1. (S)-2-methylbutanoyl-CoA:enzyme N6-(dihydrolipoyl)lysine S-(2-methylbutanoyl)transferase, EC 2.3.1.168
   2-methylbutanoyl-CoA(4-) + dihydrolipoamide ⇌ S-(2-Methylbutanoyl)-dihydrolipoamide + CoA  (cytosol)
   Genes: ERR2221363.contigs.RAST.CDS.2173 or ERR2221363.contigs.RAST.CDS.1175

2. 3-methylbutanoyl-CoA:enzyme N6-(dihydrolipoyl)lysine, EC 2.3.1.168
   dihydrolipoamide + Isovaleryl-CoA ⇌ S-(2-Methylbutanoyl)-dihydrolipoamide + CoA  (cytosol)
   Genes: ERR2221363.contigs.RAST.CDS.2173 or ERR2221363.contigs.RAST.CDS.1175

3. LPAMMBT2, EC 1.2.4.4
   2-Methyl-1-hydroxybutyl-TPP + lipoamide ⇌ S-(2-Methylbutanoyl)-dihydrolipoamide + Thiamine diphosphate  (cytosol)
   Genes: (ERR2221363.contigs.RAST.CDS.2171 or ERR2221363.contigs.RAST.CDS.1173) and (ERR2221363.contigs.RAST.CDS.2172 or ERR2221363.contigs.RAST.CDS.1174)

4. Branched-chain alpha-keto acid dehydrogenase, E1 component, beta subunit (EC 1.2.4.4)
   3-methyl-2-oxobutanoate + H+ + Thiamine diphosphate → 2-Methyl-1-hydroxypropyl-TPP + CO2  (cytosol)
   Genes: (ERR2221363.contigs.RAST.CDS.2172 or ERR2221363.contigs.RAST.CDS.1174) and (ERR2221363.contigs.RAST.CDS.2171 or ERR2221363.contigs.RAST.CDS.1173)

5. LPAMMPT, EC 1.2.4.4
   2-Methyl-1-hydroxypropyl-TPP + lipoamide ⇌ S-(2-Methylpropanoyl)-dihydrolipoamide + Thiamine diphosphate  (cytosol)
   Genes: (ERR2221363.contigs.RAST.CDS.1174 or ERR2221363.contigs.RAST.CDS.2172) and (ERR2221363.contigs.RAST.CDS.2171 or ERR2221363.contigs.RAST.CDS.1173)

6. 2-methylpropanoyl-coa[c]:enzyme N6-(dihydrolipoyl)lysine, EC 2.3.1.168
   dihydrolipoamide + isobutyryl-CoA(4-) ⇌ S-(2-Methylpropanoyl)-dihydrolipoamide + CoA  (cytosol)
   Genes: ERR2221363.contigs.RAST.CDS.1175 or ERR2221363.contigs.RAST.CDS.2173

7. 3 methyl 2 oxopentanoate decarboxylase, EC 1.2.4.4
   3-methyl-2-oxopentanoate + H+ + Thiamine diphosphate → 2-Methyl-1-hydroxybutyl-TPP + CO2  (cytosol)
   Genes: (ERR2221363.contigs.RAST.CDS.1174 or ERR2221363.contigs.RAST.CDS.2172) and (ERR2221363.contigs.RAST.CDS.1173 or ERR2221363.contigs.RAST.CDS.2171)

8. 4-methyl-2-oxopentanoate decarboxylase, EC 1.2.4.4
   4-methyl-2-oxopentanoate + H+ + Thiamine diphosphate → 3-Methyl-1-hydroxybutyl-TPP + CO2  (cytosol)
   Genes: (ERR2221363.contigs.RAST.CDS.2171 or ERR2221363.contigs.RAST.CDS.1173) and (ERR2221363.contigs.RAST.CDS.2172 or ERR2221363.contigs.RAST.CDS.1174)

9. LPAMMBT, EC 1.2.4.4
   3-Methyl-1-hydroxybutyl-TPP + lipoamide ⇌ S-(3-Methylbutanoyl)-dihydrolipoamide + Thiamine diphosphate  (cytosol)
   Genes: (ERR2221363.contigs.RAST.CDS.1173 or ERR2221363.contigs.RAST.CDS.2171) and (ERR2221363.contigs.RAST.CDS.1174 or ERR2221363.contigs.RAST.CDS.2172)

10. pyruvatethiamin diphosphate acetaldehydetransferase, EC 2.2.1.6
   H+ + Pyruvate + Thiamine diphosphate → CO2 + Hydroxy ethyl Thiamin diphosphate  (cytosol)
   Genes: ERR2221363.contigs.RAST.CDS.2607 or (ERR2221363.contigs.RAST.CDS.2854 and ERR2221363.contigs.RAST.CDS.2855)

11. 2-Acetolactate pyruvate-lyase (carboxylating), EC 2.2.1.6
   (S)-2-Acetolactate + Thiamine diphosphate ⇌ Hydroxy ethyl Thiamin diphosphate + Pyruvate  (cytosol)
   Genes: ERR2221363.contigs.RAST.CDS.2607

12. Lipoamide synthase, EC 1.2.4.1
   S-Acetyldihydrolipoamide + Thiamine diphosphate → Hydroxy ethyl Thiamin diphosphate + lipoamide  (cytosol)
   Genes: ERR2221363.contigs.RAST.CDS.2855 and ERR2221363.contigs.RAST.CDS.2854

13. (S)-2-methylbutanoyl-CoA:oxygen 2,3-oxidoreductase, EC 1.3.8.1
   2 2-methylbutanoyl-CoA(4-) + O2 → 2 2-methylcrotonoyl-CoA(4-) + 2 H2O  (cytosol)
   Genes: ERR2221363.contigs.RAST.CDS.2518

14. acyl-CoA dehydrogenase (Isobutiryl-CoA), EC 1.3.8.1
   2 isobutyryl-CoA(4-) + O2 → 2 2-Methylprop-2-enoyl-CoA + 2 H2O  (cytosol)
   Genes: ERR2221363.contigs.RAST.CDS.2518

15. 3 hydroxyisobutyrate dehydrogenase, EC 1.1.1.31
   3-hydroxy-2-methylpropanoate + NAD+ → 2-methyl-3-oxopropanoate + H+ + NADH  (cytosol)
   Genes: ERR2221363.contigs.RAST.CDS.1301 or (ERR2221363.contigs.RAST.CDS.2160 or ERR2221363.contigs.RAST.CDS.2516)

16. Isoleucine Transaminase, EC 2.6.1.42
   2-Oxoglutarate + L-isoleucine ⇌ 3-methyl-2-oxopentanoate + L-glutamate  (cytosol)
   Genes: ERR2221363.contigs.RAST.CDS.2407

17. Leucine Transaminase, EC 2.6.1.42, 2.6.1.6, 2.6.1.67
   2-Oxoglutarate + L-leucine ⇌ 4-methyl-2-oxopentanoate + L-glutamate  (cytosol)
   Genes: ERR2221363.contigs.RAST.CDS.2407

18. Valine Transaminase, EC 2.6.1.42, 2.6.1.6
   2-Oxoglutarate + L-valine ⇌ 3-methyl-2-oxobutanoate + L-glutamate  (cytosol)
   Genes: ERR2221363.contigs.RAST.CDS.2407

19. Valine dehydrogenase (NAD+), EC 1.4.1.23
   H2O + NAD+ + L-valine ⇌ 3-methyl-2-oxobutanoate + H+ + NADH + Ammonium  (cytosol)
   Genes: ERR2221363.contigs.RAST.CDS.1170

20. L-leucine:NAD+ oxidoreductase(deaminating) irreversible
   H2O + L-leucine + NAD+ → 4-methyl-2-oxopentanoate + H+ + NADH + Ammonium  (cytosol)
   Genes: ERR2221363.contigs.RAST.CDS.1170

21. ile-L[c]:nad[c]+ oxidoreductase(deaminating) irreversible
   H2O + L-isoleucine + NAD+ → 3-methyl-2-oxopentanoate + H+ + NADH + Ammonium  (cytosol)
   Genes: ERR2221363.contigs.RAST.CDS.1170

22. 2-Methylacetyl-CoA thiolase, EC 2.3.1.16
   2-methylacetoacetyl-CoA(4-) + CoA → Acetyl-CoA + Propanoyl-CoA  (cytosol)
   Genes: ERR2221363.contigs.RAST.CDS.2517 or ERR2221363.contigs.RAST.CDS.1083 or ERR2221363.contigs.RAST.CDS.2159

23. (S)-3-Hydroxy-3-methylglutaryl-CoA hydro-lyase, EC 4.2.1.18
   Hydroxymethylglutaryl-CoA ⇌ trans-3-methylglutaconyl-CoA(5-) + H2O  (cytosol)
   Genes: ERR2221363.contigs.RAST.CDS.2158

24. 3-oxoacid CoA-transferase (Succinyl-CoA: acetoacetate), EC 2.8.3.5
   Acetoacetate + Succinyl-CoA → Acetoacetyl-CoA + Succinate  (cytosol)
   Genes: ERR2221363.contigs.RAST.CDS.1085 or ERR2221363.contigs.RAST.CDS.1086

Genes: ERR2221363.contigs.RAST.CDS.2173, ERR2221363.contigs.RAST.CDS.1175, ERR2221363.contigs.RAST.CDS.2172, ERR2221363.contigs.RAST.CDS.1174, ERR2221363.contigs.RAST.CDS.2171, ERR2221363.contigs.RAST.CDS.1173, ERR2221363.contigs.RAST.CDS.2607, ERR2221363.contigs.RAST.CDS.2854, ERR2221363.contigs.RAST.CDS.2855, ERR2221363.contigs.RAST.CDS.2518, ERR2221363.contigs.RAST.CDS.1301, ERR2221363.contigs.RAST.CDS.2160, ERR2221363.contigs.RAST.CDS.2516, ERR2221363.contigs.RAST.CDS.2407, ERR2221363.contigs.RAST.CDS.1170, ERR2221363.contigs.RAST.CDS.2517, ERR2221363.contigs.RAST.CDS.1083, ERR2221363.contigs.RAST.CDS.2159, ERR2221363.contigs.RAST.CDS.2158, ERR2221363.contigs.RAST.CDS.1085, ERR2221363.contigs.RAST.CDS.1086

Subsystem: Valine, leucine, and isoleucine metabolism